A KEGG organism pathway
Organism: Thermostichus vulcanus (Prokaryotes > Bacteria > Cyanobacteriota > Thermostichus)
Derived from the reference map by orthology, which does not show that the pathway is active here.

[Reactions]
* UDP-alpha-D-galactose <=> UDP-glucose. UDP-glucose <=> UDP-alpha-D-galactose (R00291, EC 5.1.3.2). Catalysed by UDP-glucose 4-epimerase: NIES2134_121270.
* D-Tagatose 6-phosphate <=> D-Tagatose 1,6-bisphosphate. D-Tagatose 6-phosphate + ATP <=> D-Tagatose 1,6-bisphosphate + ADP (R03236, EC 2.7.1.11). Catalysed by ATP-dependent phosphofructokinase / diphosphate-dependent phosphofructokinase: NIES2134_112380.
* alpha-D-Glucose <=> alpha-D-Glucose 6-phosphate. ATP + alpha-D-Glucose <=> ADP + alpha-D-Glucose 6-phosphate (R01786, EC 2.7.1.2). Catalysed by glucokinase: NIES2134_114160; glucokinase: NIES2134_124640.
* D-Glucose 1-phosphate <=> alpha-D-Glucose 6-phosphate (R00959, EC 5.4.2.2). Catalysed by phosphoglucomutase: NIES2134_119040.

Name of this pathway: Galactose metabolism - Thermostichus vulcanus
KEGG pathway tvn00052
Class: Metabolism > Carbohydrate metabolism
